O-Antigen nucleotide sugar biosynthesis - Shewanella sediminis
KEGG pathway sse00541
Organism: Shewanella sediminis (Prokaryotes > Bacteria > other Gammaproteobacteria > Shewanella)
The steps and any description are KEGG's general ones. This genome's genes are matched to them by orthology.
Class: Metabolism > Glycan biosynthesis and metabolism

## Und-P-alpha-L-Ara4N biosynthesis, UDP-Glc => UDP-L-Ara4FN => Und-P-alpha-L-Ara4N (module M00761, complete in this genome)
1) UDP-glucose => UDP-glucuronate. UDP-glucose + H2O + 2 NAD+ <=> UDP-glucuronate + 2 NADH + 2 H+ (R00286, EC 1.1.1.22). Catalysed by UDPglucose 6-dehydrogenase: Ssed_0919.
2) UDP-glucuronate => UDP-L-Ara4O. UDP-glucuronate + NAD+ <=> UDP-L-Ara4O + CO2 + NADH + H+ (R07658, EC 1.1.1.305). Catalysed by UDP-4-amino-4-deoxy-L-arabinose formyltransferase / UDP-glucuronic acid dehydrogenase (UDP-4-keto-hexauronic acid decarboxylating): Ssed_0924.
3) UDP-L-Ara4O => UDP-L-Ara4N. UDP-L-Ara4O + L-Glutamate <=> UDP-L-Ara4N + 2-Oxoglutarate (R07659, EC 2.6.1.87). Catalysed by UDP-4-amino-4-deoxy-L-arabinose-oxoglutarate aminotransferase: Ssed_0926.
4) UDP-L-Ara4N => UDP-L-Ara4FN. 10-Formyltetrahydrofolate + UDP-L-Ara4N <=> Tetrahydrofolate + UDP-L-Ara4FN (R07660, EC 2.1.2.13). Catalysed by UDP-4-amino-4-deoxy-L-arabinose formyltransferase / UDP-glucuronic acid dehydrogenase (UDP-4-keto-hexauronic acid decarboxylating): Ssed_0924.
5) UDP-L-Ara4FN => Undecaprenyl phosphate alpha-L-Ara4FN. UDP-L-Ara4FN + di-trans,poly-cis-Undecaprenyl phosphate <=> Undecaprenyl phosphate alpha-L-Ara4FN + UDP (R07661, EC 2.4.2.53). Catalysed by undecaprenyl-phosphate 4-deoxy-4-formamido-L-arabinose transferase: Ssed_0925.
6) Undecaprenyl phosphate alpha-L-Ara4FN => Undecaprenyl phosphate alpha-L-Ara4N. Undecaprenyl phosphate alpha-L-Ara4FN + H2O <=> Undecaprenyl phosphate alpha-L-Ara4N + Formate (R07662, EC 3.5.1.-). Catalysed by undecaprenyl phosphate-alpha-L-ara4FN deformylase: Ssed_0923.

## UDP-ManNAc3NAcA biosynthesis, UDP-GlcNAc => UDP-ManNAc3NAcA (module M01035, complete in this genome)
1) UDP-N-acetyl-alpha-D-glucosamine => UDP-N-acetyl-2-amino-2-deoxy-D-glucuronate. UDP-N-acetyl-alpha-D-glucosamine + 2 NAD+ + H2O <=> UDP-N-acetyl-2-amino-2-deoxy-D-glucuronate + 2 NADH + 2 H+ (R00421, EC 1.1.1.136). Catalysed by UDP-N-acetyl-D-glucosamine/UDP-N-acetyl-D-galactosamine dehydrogenase: Ssed_2973.
2) UDP-N-acetyl-2-amino-2-deoxy-D-glucuronate => UDP-2-acetamido-2-deoxy-alpha-D-ribo-hex-3-uluronate. UDP-N-acetyl-2-amino-2-deoxy-D-glucuronate + NAD+ <=> UDP-2-acetamido-2-deoxy-alpha-D-ribo-hex-3-uluronate + NADH + H+ (R10140, EC 1.1.1.335). Catalysed by UDP-N-acetyl-2-amino-2-deoxyglucuronate dehydrogenase: Ssed_2972.
3) UDP-2-acetamido-2-deoxy-alpha-D-ribo-hex-3-uluronate => UDP-2-acetamido-3-amino-2,3-dideoxy-alpha-D-glucuronate. UDP-2-acetamido-2-deoxy-alpha-D-ribo-hex-3-uluronate + L-Glutamate <=> UDP-2-acetamido-3-amino-2,3-dideoxy-alpha-D-glucuronate + 2-Oxoglutarate (R10141, EC 2.6.1.98). Catalysed by UDP-2-acetamido-2-deoxy-ribo-hexuluronate aminotransferase: Ssed_2970.
4) UDP-2-acetamido-3-amino-2,3-dideoxy-alpha-D-glucuronate => UDP-2,3-diacetamido-2,3-dideoxy-alpha-D-glucuronate. Acetyl-CoA + UDP-2-acetamido-3-amino-2,3-dideoxy-alpha-D-glucuronate <=> CoA + UDP-2,3-diacetamido-2,3-dideoxy-alpha-D-glucuronate (R10100, EC 2.3.1.201). Catalysed by UDP-2-acetamido-3-amino-2,3-dideoxy-glucuronate N-acetyltransferase: Ssed_2971.
5) UDP-2,3-diacetamido-2,3-dideoxy-alpha-D-glucuronate <=> UDP-2,3-diacetamido-2,3-dideoxy-alpha-D-mannuronate (R09600, EC 5.1.3.23). Catalysed by UDP-GlcNAc3NAcA epimerase: Ssed_2967.

## CMP-KDO biosynthesis, ribulose-5P => CMP-KDO (module M00063, complete in this genome)
1) D-Ribulose 5-phosphate <=> D-Arabinose 5-phosphate. D-Arabinose 5-phosphate <=> D-Ribulose 5-phosphate (R01530, EC 5.3.1.13). Catalysed by arabinose-5-phosphate isomerase: Ssed_0731.
2) D-Arabinose 5-phosphate => 3-Deoxy-D-manno-octulosonate 8-phosphate. 3-Deoxy-D-manno-octulosonate 8-phosphate + Orthophosphate <=> Phosphoenolpyruvate + D-Arabinose 5-phosphate + H2O (R03254, EC 2.5.1.55). Catalysed by 2-dehydro-3-deoxyphosphooctonate aldolase (KDO 8-P synthase): Ssed_3450.
3) 3-Deoxy-D-manno-octulosonate 8-phosphate => 3-Deoxy-D-manno-octulosonate. 3-Deoxy-D-manno-octulosonate 8-phosphate + H2O <=> 3-Deoxy-D-manno-octulosonate + Orthophosphate (R03350, EC 3.1.3.45). Catalysed by 3-deoxy-D-manno-octulosonate 8-phosphate phosphatase (KDO 8-P phosphatase): Ssed_0730.
4) 3-Deoxy-D-manno-octulosonate => CMP-3-deoxy-D-manno-octulosonate. CTP + 3-Deoxy-D-manno-octulosonate <=> Diphosphate + CMP-3-deoxy-D-manno-octulosonate (R03351, EC 2.7.7.38). Catalysed by 3-deoxy-manno-octulosonate cytidylyltransferase (CMP-KDO synthetase): Ssed_2424.

## dTDP-L-Rha biosynthesis, Glc-1P => dTDP-L-Rha (module M00793, complete in this genome)
1) D-Glucose 1-phosphate => dTDP-glucose. dTTP + D-Glucose 1-phosphate <=> Diphosphate + dTDP-glucose (R02328, EC 2.7.7.24). Catalysed by glucose-1-phosphate thymidylyltransferase: Ssed_2955, Ssed_3013.
2) dTDP-glucose => dTDP-4-oxo-6-deoxy-D-glucose. dTDP-glucose <=> dTDP-4-oxo-6-deoxy-D-glucose + H2O (R06513, EC 4.2.1.46). Catalysed by dTDP-glucose 4,6-dehydratase: Ssed_0107, Ssed_2990.
3) dTDP-4-oxo-6-deoxy-D-glucose <=> dTDP-4-dehydro-beta-L-rhamnose (R06514, EC 5.1.3.13). Catalysed by dTDP-4-dehydrorhamnose 3,5-epimerase: Ssed_0108, Ssed_3012.
4) dTDP-4-dehydro-beta-L-rhamnose => dTDP-L-rhamnose. dTDP-L-rhamnose + NADP+ <=> dTDP-4-dehydro-beta-L-rhamnose + NADPH + H+ (R02777, EC 1.1.1.133). Catalysed by dTDP-4-dehydrorhamnose reductase: Ssed_0106, Ssed_3011.

## CMP-8eLeg5Ac7Ac biosynthesis, UDP-GlcNAc => CMP-8eLeg5Ac7Ac (module M01008, partly present)
1) UDP-N-acetyl-alpha-D-glucosamine => UDP-2-acetamido-2,6-dideoxy-beta-L-arabino-hexos-4-ulose. Reaction R09697. No gene is listed for this step.
2) UDP-2-acetamido-2,6-dideoxy-beta-L-arabino-hexos-4-ulose => UDP-4-amino-4,6-dideoxy-N-acetyl-beta-L-idosamine. UDP-2-acetamido-2,6-dideoxy-beta-L-arabino-hexos-4-ulose + L-Glutamate <=> UDP-4-amino-4,6-dideoxy-N-acetyl-beta-L-idosamine + 2-Oxoglutarate (R12606, EC 2.6.1.-). Catalysed by UDP-4-amino-4,6-dideoxy-N-acetyl-beta-L-idosamine transaminase / UDP-N-acetylbacillosamine transaminase: Ssed_3098.
3) UDP-4-amino-4,6-dideoxy-N-acetyl-beta-L-idosamine => UDP-2,4-diacetamido-2,4,6-trideoxy-beta-L-idose. UDP-4-amino-4,6-dideoxy-N-acetyl-beta-L-idosamine + Acetyl-CoA <=> UDP-2,4-diacetamido-2,4,6-trideoxy-beta-L-idose + CoA (R12561, EC 2.3.1.-). Catalysed by UDP-4-amino-4,6-dideoxy-N-acetyl-beta-L-idosamine acetyltransferase: Ssed_3101.
4) UDP-2,4-diacetamido-2,4,6-trideoxy-beta-L-idose <=> UDP-2,4-diacetamido-2,4,6-trideoxy-beta-L-gulose (R12563, EC 5.1.3.-). Catalysed by UDP-2,4-diacetamido-2,4,6-trideoxy-beta-L-idose 2-epimerase: Ssed_3099.
5) UDP-2,4-diacetamido-2,4,6-trideoxy-beta-L-gulose => 2,4-Diacetamido-2,4,6-trideoxy-beta-L-gulose. UDP-2,4-diacetamido-2,4,6-trideoxy-beta-L-gulose + H2O <=> 2,4-Diacetamido-2,4,6-trideoxy-beta-L-gulose + UDP (R12564, EC 3.6.1.-). Catalysed by UDP-2,4-diacetamido-2,4,6-trideoxy-beta-L-gulopyranose hydrolase / UDP-2-acetamido-4-(D-alanylamino)-2,4,6-trideoxy-alpha-D-mannopyranose hydrolase: Ssed_3102.
6) 2,4-Diacetamido-2,4,6-trideoxy-beta-L-gulose => 5,7-Diacetamido-3,5,7,9-tetradeoxy-L-glycero-D-galacto-non-2-ulosonic acid. 2,4-Diacetamido-2,4,6-trideoxy-beta-L-gulose + Phosphoenolpyruvate + H2O <=> 5,7-Diacetamido-3,5,7,9-tetradeoxy-L-glycero-D-galacto-non-2-ulosonic acid + Orthophosphate (R12565, EC 2.5.1.-). Catalysed by 2,4-diacetamido-2,4,6-trideoxy-beta-L-gulose transferase: Ssed_3100.
7) 5,7-Diacetamido-3,5,7,9-tetradeoxy-L-glycero-D-galacto-non-2-ulosonic acid => CMP-5,7-diacetamido-3,5,7,9-tetradeoxy-L-glycero-D-galacto-non-2-ulosonic acid. CTP + 5,7-Diacetamido-3,5,7,9-tetradeoxy-L-glycero-D-galacto-non-2-ulosonic acid <=> CMP-5,7-diacetamido-3,5,7,9-tetradeoxy-L-glycero-D-galacto-non-2-ulosonic acid + Diphosphate (R12568, EC 2.7.7.-). Catalysed by N,N'-diacetyl-8-epilegionaminate cytidylyltransferase: Ssed_3104.

## ADP-LDmanHep biosynthesis, sedoheptulose-7P => ADP-LDmanHep (module M00064, partly present)
1) Sedoheptulose 7-phosphate <=> D-glycero-beta-D-manno-Heptose 7-phosphate (R05645, EC 5.3.1.28). Catalysed by D-sedoheptulose 7-phosphate isomerase: Ssed_4253.
2) D-glycero-beta-D-manno-Heptose 7-phosphate => D-glycero-beta-D-manno-Heptose 1,7-bisphosphate. ATP + D-glycero-beta-D-manno-Heptose 7-phosphate <=> ADP + D-glycero-beta-D-manno-Heptose 1,7-bisphosphate (R05646, EC 2.7.1.167). Catalysed by D-beta-D-heptose 7-phosphate kinase / D-beta-D-heptose 1-phosphate adenosyltransferase: Ssed_3812.
3) D-glycero-beta-D-manno-Heptose 1,7-bisphosphate => D-glycero-beta-D-manno-Heptose 1-phosphate. D-glycero-beta-D-manno-Heptose 1,7-bisphosphate + H2O <=> D-glycero-beta-D-manno-Heptose 1-phosphate + Orthophosphate (R05647, EC 3.1.3.82). Catalysed by D-glycero-D-manno-heptose 1,7-bisphosphate phosphatase: Ssed_1783.
4) D-glycero-beta-D-manno-Heptose 1-phosphate => ADP-D-glycero-beta-D-manno-heptose. ATP + D-glycero-beta-D-manno-Heptose 1-phosphate <=> Diphosphate + ADP-D-glycero-beta-D-manno-heptose (R05644, EC 2.7.7.70). Catalysed by D-beta-D-heptose 7-phosphate kinase / D-beta-D-heptose 1-phosphate adenosyltransferase: Ssed_3812.
5) ADP-D-glycero-beta-D-manno-heptose => ADP-L-glycero-beta-D-manno-heptose. Reaction R05176. No gene is listed for this step.

## GDP-DDmanHep biosynthesis, sedoheptulose-7P => GDP-DDmanHep (module M01028, partly present)
1) Sedoheptulose 7-phosphate <=> D-glycero-alpha-D-manno-Heptose 7-phosphate (R09769, EC 5.3.1.28). Catalysed by D-sedoheptulose 7-phosphate isomerase: Ssed_4253.
2) D-glycero-alpha-D-manno-Heptose 7-phosphate => D-glycero-alpha-D-manno-Heptose 1,7-bisphosphate. Reaction R09770. No gene is listed for this step.
3) D-glycero-alpha-D-manno-Heptose 1,7-bisphosphate => D-glycero-alpha-D-manno-Heptose 1-phosphate. D-glycero-alpha-D-manno-Heptose 1,7-bisphosphate + H2O <=> D-glycero-alpha-D-manno-Heptose 1-phosphate + Orthophosphate (R09771, EC 3.1.3.83). Catalysed by D-glycero-D-manno-heptose 1,7-bisphosphate phosphatase: Ssed_1783.
4) D-glycero-alpha-D-manno-Heptose 1-phosphate => GDP-D-glycero-alpha-D-manno-heptose. Reaction R09772. No gene is listed for this step.

## Further reactions
UDP-2-acetamido-4-dehydro-2,6-dideoxyglucose => UDP-2-acetamido-4-amino-2,4,6-trideoxy-alpha-D-glucose. UDP-2-acetamido-4-amino-2,4,6-trideoxy-alpha-D-glucose + 2-Oxoglutarate <=> UDP-2-acetamido-4-dehydro-2,6-dideoxyglucose + L-Glutamate (R04529, EC 2.6.1.34). Catalysed by UDP-4-amino-4,6-dideoxy-N-acetyl-beta-L-idosamine transaminase / UDP-N-acetylbacillosamine transaminase: Ssed_3098.
UDP-2-acetamido-4-(D-alanylamino)-2,4,6-trideoxy-alpha-D-mannopyranose => 2-Acetamido-4-(D-alanylamino)-2,4,6-trideoxy-D-mannopyranose. UDP-2-acetamido-4-(D-alanylamino)-2,4,6-trideoxy-alpha-D-mannopyranose + H2O <=> 2-Acetamido-4-(D-alanylamino)-2,4,6-trideoxy-D-mannopyranose + UDP (R12559, EC 3.6.1.-). Catalysed by UDP-2,4-diacetamido-2,4,6-trideoxy-beta-L-gulopyranose hydrolase / UDP-2-acetamido-4-(D-alanylamino)-2,4,6-trideoxy-alpha-D-mannopyranose hydrolase: Ssed_3102.
UDP-N-acetyl-D-galactosamine => UDP-N-acetyl-D-galactosaminuronic acid. UDP-N-acetyl-D-galactosamine + 2 NAD+ + H2O <=> UDP-N-acetyl-D-galactosaminuronic acid + 2 NADH + 2 H+ (R06894, EC 1.1.1.-). Catalysed by UDP-N-acetyl-D-glucosamine/UDP-N-acetyl-D-galactosamine dehydrogenase: Ssed_2973.
UDP-N-acetyl-alpha-D-glucosamine <=> UDP-N-acetyl-D-mannosamine (R00420, EC 5.1.3.14). Catalysed by UDP-N-acetylglucosamine 2-epimerase (non-hydrolysing): Ssed_2966.
D-Glucose 1-phosphate <=> UDP-glucose. UTP + D-Glucose 1-phosphate <=> Diphosphate + UDP-glucose (R00289, EC 2.7.7.9). Catalysed by UTP--glucose-1-phosphate uridylyltransferase: Ssed_2931.
N-Acetyl-alpha-D-glucosamine 1-phosphate => UDP-N-acetyl-alpha-D-glucosamine. UTP + N-Acetyl-alpha-D-glucosamine 1-phosphate <=> Diphosphate + UDP-N-acetyl-alpha-D-glucosamine (R00416, EC 2.7.7.23). Catalysed by bifunctional UDP-N-acetylglucosamine pyrophosphorylase / glucosamine-1-phosphate N-acetyltransferase: Ssed_4484.

## Modules complete in this genome
CMP-KDO biosynthesis, ribulose-5P => CMP-KDO (M00063)
Und-P-alpha-L-Ara4N biosynthesis, UDP-Glc => UDP-L-Ara4FN => Und-P-alpha-L-Ara4N (M00761)
dTDP-L-Rha biosynthesis, Glc-1P => dTDP-L-Rha (M00793)
UDP-ManNAc3NAcA biosynthesis, UDP-GlcNAc => UDP-ManNAc3NAcA (M01035)
